Carbohydrate-active enzymes of one genome, by CAZy family (JGI protein ids).
Glycoside Hydrolases (GH) in 129 proteins; GlycosylTransferases (GT) in 128 proteins; Polysaccharide Lyases (PL) in 5 proteins; Carbohydrate Esterases (CE) in 25 proteins; Auxiliary Activitys (AA) in 16 proteins; Carbohydrate-Binding Modules (CBM) in 30 proteins

GH3 (11): 585262; 608779; 717289; 559808; 585271; 620690; 612485; 677345; 523198; 717290; 577158
GH5 (9): 503574; 517791; 515647; 646216; 512312; 598079; 646483; 176386; 512687
GH8 (1): 597251
GH9 (3): 553675; 507956; 664559
GH12 (1): 556350
GH13 (1): 621516
GH13+GH133 (1): 593586
GH15 (4): 517506; 649633; 634321; 515776
GH16 (6): 116150; 508266; 544636; 624201; 608046; 515217
GH17 (5): 645861; 627555; 561284; 623621; 643378
GH18 (10): 585385; 533854; 556651; 627298; 505608; 624503; 575776; 685401; 492659; 531373
GH18+CBM19 (1): 710107
GH18+CBM5+CBM5 (1): 560126
GH20 (3): 504767; 656844; 523787
GH25 (5): 581679; 582854; 631021; 611196; 670547
GH27 (2): 520177; 508789
GH27+CBM35 (1): 394488
GH28 (6): 580964; 651838; 522465; 510154; 635860; 562045
GH29 (1): 581206
GH31 (8): 599701; 540448; 612679; 643485; 669040; 520717; 537569; 671900
GH35 (5): 516405; 622312; 718347; 675037; 547354
GH36 (4): 513729; 636767; 514590; 696356
GH37 (5): 624520; 624029; 602238; 604926; 543524
GH38 (2): 613834; 610577
GH43 (2): 669760; 595147
GH43+CBM91 (1): 618832
GH45 (1): 666372
GH46 (2): 593613; 561053
GH47 (7): 526603; 60544; 666375; 522383; 620433; 584768; 641809
GH51 (2): 702765; 693152
GH63 (1): 525151
GH72+CBM43 (1): 649671
GH78 (1): 583347
GH79 (1): 105360
GH81 (1): 509617
GH105 (1): 581953
GH125 (3): 674430; 643520; 644677
GHnc (4): 624053; 547843; 511641; 713880
GT1 (4): 662362; 196798; 511107; 668419
GT2 (29): 650998; 544116; 507488; 548413; 518230; 588930; 625408; 708095; 583755; 661910; 504915; 552113; 523962; 537582; 54989; 513523; 672892; 510751; 514145; 537411; 646712; 532816; 539710; 535118; 621632; 718405; 662869; 717842; 513712
GT3 (1): 637444
GT4 (7): 622183; 614230; 505825; 648071; 513242; 559007; 198325
GT8 (2): 505385; 511335
GT8+GT64 (1): 20323
GT10 (2): 519520; 515886
GT15 (17): 574826; 605727; 600540; 536359; 165976; 709615; 518509; 575894; 510581; 564609; 565700; 605729; 540088; 628367; 518371; 591741; 510295
GT20 (7): 506371; 635198; 236994; 592357; 505060; 685; 604059
GT21 (1): 631963
GT22 (4): 621714; 513575; 574769; 609897
GT24 (1): 576434
GT31 (1): 632963
GT31+GT32 (1): 606394
GT33 (1): 608208
GT34 (3): 533174; 576297; 631995
GT39 (8): 508519; 618568; 523768; 519013; 614379; 617669; 395608; 514772
GT41 (1): 714163
GT47 (1): 605450
GT48 (3): 339640; 524590; 610282
GT49 (7): 642086; 511073; 662344; 517945; 504824; 524634; 183360
GT50 (1): 510600
GT57 (2): 643115; 270765
GT58 (1): 544231
GT59 (1): 533898
GT62 (5): 622976; 618650; 488300; 628503; 595030
GT64 (1): 566105
GT66 (2): 626160; 610390
GT71 (2): 525113; 662682
GT76 (1): 629221
GT77 (4): 512300; 643868; 620593; 614484
GT139 (1): 671498
GTnc (3): 507151; 625804; 513596
PL14 (3): 508464; 632659; 511129
PL38 (2): 475496; 558930
CE4 (14): 562784; 713296; 565799; 565283; 630931; 530792; 598198; 628585; 591553; 627715; 631670; 557660; 714303; 558153
CE8 (1): 668772
CE9 (1): 561642
CE16 (2): 664668; 590900
CEnc (6): 620730; 338378; 669755; 579943; 630234; 94486
CEnc+CBM108 (1): 674710
AA1 (11): 529726; 664241; 654797; 655191; 504654; 556956; 606965; 534764; 310167; 667377; 647461
AA5 (2): 667004; 667371
AA6 (3): 507795; 595407; 562781
CBM1+GH45 (2): 596129; 554720
CBM12 (2): 609834; 609179
CBM13 (12): 666705; 602228; 330843; 613933; 289990; 636887; 622211; 135926; 615525; 619883; 333323; 645302
CBM13+CBM13+CBM13 (1): 575268
CBM21 (2): 507914; 611968
CBM21+GH15 (1): 631220
CBM48 (1): 617825
CBM48+GH13 (1): 513153
CBM50+CBM50 (2): 674662; 672850

Together, these records describe Fennellomyces sp. T-0311 v1.0 (Fenlin1).